Organism: Brevibacillus parabrevis. Proteins placed by automatic annotation (unreviewed entries).

Sub-pathway: (S)-malate from isocitrate
Step 2 of 2: malate synthase (EC 2.3.3.9). Genes: BPA01_54140 (A0A4Y3PR31)
  glyoxylate + acetyl-CoA + H2O = (S)-malate + CoA + H(+) [RHEA:18181]

Pathway: glyoxylate cycle (carbohydrate metabolism) in Brevibacillus parabrevis.
